Folate metabolism in Pyramidobacter piscolens W5455
Subsystem of AGORA2 Pyramidobacter piscolens W5455, a genome-scale metabolic model of Pyramidobacter piscolens W5455, version 2.01. It holds 17 reactions and 12 genes.
Reactions are grouped by the subsystem they have in other AGORA2 strains.

- meso-2,6-Diaminoheptanedioate + Water + Nicotinamide adenine dinucleotide phosphate <=> proton + L-2-Amino-6-oxopimelate + Nicotinamide adenine dinucleotide phosphate - reduced + Ammonium in the cytoplasm. Meso-diaminopimelate D-dehydrogenase (EC 1.4.1.16), encoded by 352165.3.36.peg. MetaNetX MNXR93769.
- ATP + Dihydropteroate + L-glutamate => ADP + 7,8-Dihydrofolate + proton + hydrogenphosphate in the cytoplasm. dihydrofolate synthase (EC 6.3.2.12), encoded by 352165.3.1256_11_19.peg. MetaNetX MNXR32670.
- 5-formyltetrahydrofolate(2-) + proton <=> Water + 5,10-Methenyltetrahydrofolate in the cytoplasm. aminomethyltransferase, encoded by g.1034.peg.821. MetaNetX MNXR2272.
- 5-Formiminotetrahydrofolate + 2 proton <=> 5,10-Methenyltetrahydrofolate + Ammonium in the cytoplasm. Formiminotetrahydrofolate Cyclodeaminase (Ec 4.3.1.4) (EC 3.2.1.18), encoded by g.1034.peg.691 or g.1034.peg.1251. MetaNetX MNXR82885.
- Water + 5,10-Methenyltetrahydrofolate <=> 10-Formyltetrahydrofolate + proton in the cytoplasm. Methenyltetrahydrofolate Cyclohydrolase (EC 3.5.4.9), encoded by g.1034.peg.1233. Rhea 23703; KEGG R01655; MetaNetX MNXR101748.
- 10-Formyltetrahydrofolate + ATP + 4 L-glutamate => 10-formyltetrahydrofolate-[Glu](5) + ADP + 3 Water + proton + hydrogenphosphate in the cytoplasm. Folylpolyglutamate Synthetase (10Fthf) (EC 6.3.2.17), encoded by g.1034.peg.349 and g.1034.peg.349. MetaNetX MNXR81305.
- 5-Formiminotetrahydrofolate + L-glutamate <=> N-Formimidoyl-L-glutamate + proton + 5,6,7,8-Tetrahydrofolate in the cytoplasm. Glutamate formiminotransferase (EC 2.1.2.5) @ Glutamate formyltransferase, encoded by g.1034.peg.524 or g.1034.peg.2393. MetaNetX MNXR32839.
- 2 Nicotinamide adenine dinucleotide + 5,6,7,8-Tetrahydrofolate <=> Folate + proton + 2 Nicotinamide adenine dinucleotide - reduced in the cytoplasm. tetrahydrofolate NAD oxidoreductase (EC 1.5.1.3), no gene assigned. MetaNetX MNXR14706.
- ATP + 4 L-glutamate + 5,6,7,8-Tetrahydrofolate => pentaglutamyl folate (THF) + ADP + 3 Water + proton + hydrogenphosphate in the cytoplasm. Folylpolyglutamate Synthetase (EC 6.3.2.17), encoded by 352165.3.peg.1256.
- ATP + L-glutamate + 5,6,7,8-Tetrahydrofolate => ADP + proton + hydrogenphosphate + Tetrahydrofolyl-[Glu](2) in the cytoplasm. TetrahydrofolateL-glutamate gamma-ligase (ADP-forming) (EC 6.3.2.17), encoded by 352165.3.1256_11_19.peg. MetaNetX MNXR82872.
- ATP + Formate + 5,6,7,8-Tetrahydrofolate => 10-Formyltetrahydrofolate + ADP + hydrogenphosphate in the cytoplasm. Formate-Tetrahydrofolate Ligase (EC 6.3.2.17), encoded by g.1034.peg.1233. MetaNetX MNXR2319.
- Glycine + Nicotinamide adenine dinucleotide + 5,6,7,8-Tetrahydrofolate => Carbon dioxide + 5,10-Methylenetetrahydrofolate + Nicotinamide adenine dinucleotide - reduced + Ammonium in the cytoplasm. Glycine Cleavage System (EC 2.1.2.10), encoded by g.1034.peg.821. MetaNetX MNXR83036.
- 5-Methyltetrahydrofolate + Nicotinamide adenine dinucleotide phosphate <=> 2 proton + 5,10-Methylenetetrahydrofolate + Nicotinamide adenine dinucleotide phosphate - reduced in the cytoplasm. methylenetetrahydrofolate reductase NADPH2 (EC 1.5.1.20), encoded by g.1034.peg.281. MetaNetX MNXR3645.
- GTP + Water => Formamidopyrimidine nucleoside triphosphate in the cytoplasm. GTP 7, 8-8, 9-Dihydrolase (EC 3.5.4.16), encoded by g.1034.peg.1462. MetaNetX MNXR2834.
- Formamidopyrimidine nucleoside triphosphate + Water => 2,5-Diaminopyrimidine nucleoside triphosphate + Formate + proton in the cytoplasm. Formamidopyrimidine Nucleoside Triphosphate 7, 8-8, 9-Dihydrolase (EC 3.5.4.16), encoded by g.1034.peg.1462. MetaNetX MNXR85297.
- 2,5-Diaminopyrimidine nucleoside triphosphate => 2,5-Diamino-6-(5-triphosphoryl-3,4-trihydroxy-2-oxopentyl)- amino-4-oxopyrimidine in the cytoplasm. GTP 7, 8-8, 9-Dihydrolase (EC 3.5.4.16), encoded by g.1034.peg.1462. MetaNetX MNXR74388.
- 7,8-dihydroneopterin 3-triphosphate(4-) + Water => 2,5-Diamino-6-(5-triphosphoryl-3,4-trihydroxy-2-oxopentyl)- amino-4-oxopyrimidine in the cytoplasm. 2-Amino-4-Hydroxy-6- (Erythro-1, 2, 3-Trihydroxypropyl) Dihydropteridine Triphosphate 7, 8-8, 9-Dihydrolase (EC 3.5.4.16), encoded by g.1034.peg.1462. MetaNetX MNXR74304.

Genes: 352165.3.36.peg, 352165.3.1256_11_19.peg, g.1034.peg.821, g.1034.peg.691, g.1034.peg.1251, 352165.3.peg.1256, g.1034.peg.349, g.1034.peg.1233, g.1034.peg.524, g.1034.peg.2393, g.1034.peg.281, g.1034.peg.1462